A KEGG organism pathway
Organism: Kutzneria buriramensis (Prokaryotes > Bacteria > Actinomycetota > Kutzneria)
Derived from the reference map by orthology, which does not show that the pathway is active here.
Only part of this genome's gene assignments is listed here.

Reaction sequence 1 (genes listed for only part of it)
1. D-Glyceraldehyde 3-phosphate + Pyruvate <=> 1-Deoxy-D-xylulose 5-phosphate. Reaction R05636.
2. 1-Deoxy-D-xylulose 5-phosphate => 2-C-Methyl-D-erythritol 4-phosphate. 2-C-Methyl-D-erythritol 4-phosphate + NADP+ <=> 1-Deoxy-D-xylulose 5-phosphate + NADPH + H+ (R05688, EC 1.1.1.267). Catalysed by 1-deoxy-D-xylulose-5-phosphate reductoisomerase: dxr (Q4V65_33505).
3. 2-C-Methyl-D-erythritol 4-phosphate => 4-(Cytidine 5'-diphospho)-2-C-methyl-D-erythritol. 2-C-Methyl-D-erythritol 4-phosphate + CTP <=> 4-(Cytidine 5'-diphospho)-2-C-methyl-D-erythritol + Diphosphate (R05633, EC 2.7.7.60). Catalysed by 2-C-methyl-D-erythritol 4-phosphate cytidylyltransferase: ispD (Q4V65_23770).
4. 4-(Cytidine 5'-diphospho)-2-C-methyl-D-erythritol => 2-Phospho-4-(cytidine 5'-diphospho)-2-C-methyl-D-erythritol. Reaction R05634.
5. 2-Phospho-4-(cytidine 5'-diphospho)-2-C-methyl-D-erythritol => 2-C-Methyl-D-erythritol 2,4-cyclodiphosphate. 2-Phospho-4-(cytidine 5'-diphospho)-2-C-methyl-D-erythritol <=> 2-C-Methyl-D-erythritol 2,4-cyclodiphosphate + CMP (R05637, EC 4.6.1.12). Catalysed by 2-C-methyl-D-erythritol 2,4-cyclodiphosphate synthase: ispF (Q4V65_23775).
6. 2-C-Methyl-D-erythritol 2,4-cyclodiphosphate => 1-Hydroxy-2-methyl-2-butenyl 4-diphosphate. 2-C-Methyl-D-erythritol 2,4-cyclodiphosphate + 2 Reduced ferredoxin <=> 1-Hydroxy-2-methyl-2-butenyl 4-diphosphate + H2O + 2 Oxidized ferredoxin (R08689, EC 1.17.7.1). Catalysed by (E)-4-hydroxy-3-methylbut-2-enyl-diphosphate synthase: ispG (Q4V65_33515), ispG (Q4V65_50615). Alternatively: 1-Hydroxy-2-methyl-2-butenyl 4-diphosphate + H2O + Oxidized flavodoxin <=> 2-C-Methyl-D-erythritol 2,4-cyclodiphosphate + Reduced flavodoxin (R10859, EC 1.17.7.3). Catalysed by (E)-4-hydroxy-3-methylbut-2-enyl-diphosphate synthase: ispG.
7. 1-Hydroxy-2-methyl-2-butenyl 4-diphosphate => Isopentenyl diphosphate. Reaction R05884.
8. Isopentenyl diphosphate <=> Dimethylallyl diphosphate (R01123, EC 5.3.3.2). Catalysed by isopentenyl-diphosphate Delta-isomerase: idi (Q4V65_42395).

Reaction sequence 2
1. Dimethylallyl diphosphate + Isopentenyl diphosphate => Geranyl diphosphate. Dimethylallyl diphosphate + Isopentenyl diphosphate <=> Diphosphate + Geranyl diphosphate (R01658, EC 2.5.1.1). Catalysed by geranylgeranyl diphosphate synthase, type I: Q4V65_22685.
2. Geranyl diphosphate + Isopentenyl diphosphate => trans,trans-Farnesyl diphosphate. Geranyl diphosphate + Isopentenyl diphosphate <=> Diphosphate + trans,trans-Farnesyl diphosphate (R02003, EC 2.5.1.10). Catalysed by geranylgeranyl diphosphate synthase, type I: Q4V65_22685.
3. trans,trans-Farnesyl diphosphate + Isopentenyl diphosphate => Geranylgeranyl diphosphate. trans,trans-Farnesyl diphosphate + Isopentenyl diphosphate <=> Diphosphate + Geranylgeranyl diphosphate (R02061, EC 2.5.1.29). Catalysed by geranylgeranyl diphosphate synthase, type I: Q4V65_22685.

Further reactions
  Acetyl-CoA <=> Acetoacetyl-CoA. 2 Acetyl-CoA <=> CoA + Acetoacetyl-CoA (R00238, EC 2.3.1.9). Catalysed by acetyl-CoA C-acetyltransferase: Q4V65_07650.

Name of this pathway: Terpenoid backbone biosynthesis - Kutzneria buriramensis
KEGG pathway kbr00900
Class: Metabolism > Metabolism of terpenoids and polyketides

Terpenoids, also known as isoprenoids, are a large class of natural products consisting of isoprene (C5) units. There are two biosynthetic pathways, the mevalonate pathway and the non-mevalonate pathway or the MEP/DOXP pathway, for the terpenoid building blocks: isopentenyl diphosphate (IPP) and dimethylallyl diphosphate (DMAPP). The action of prenyltransferases then generates higher-order building blocks: geranyl diphosphate (GPP), farsenyl diphosphate (FPP), and geranylgeranyl diphosphate (GGPP), which are the precursors of monoterpenoids (C10), sesquiterpenoids (C15), and diterpenoids (C20), respectively. Condensation of these building blocks gives rise to the precursors of sterols (C30) and carotenoids (C40). The MEP/DOXP pathway is absent in higher animals and fungi, but in green plants the MEP/DOXP and mevalonate pathways co-exist in separate cellular compartments. The MEP/DOXP pathway, operating in the plastids, is responsible for the formation of essential oil monoterpenes and linalyl acetate, some sesquiterpenes, diterpenes, and carotenoids and phytol. The mevalonate pathway, operating in the cytosol, gives rise to triterpenes, sterols, and most sesquiterpenes.

Modules complete in this genome
  C10-C20 isoprenoid biosynthesis, bacteria (M00364)
  C10-C20 isoprenoid biosynthesis, archaea (M00365)
  C5 isoprenoid biosynthesis, non-mevalonate pathway (M00096)
